Steroid degradation - Bacillus selenitireducens
KEGG pathway bse00984
Organism: Bacillus selenitireducens (Prokaryotes > Bacteria > Bacilli > Salisediminibacterium)
Genes are placed on KEGG's reference pathway by orthology. The organism may not use every step.
Class: Metabolism > Xenobiotics biodegradation and metabolism

[Reactions]
* 3-[(3aS,4S,5R,7aS)-5-Hydroxy-7a-methyl-1-oxooctahydro-1H-inden-4-yl]-3-oxopropanoyl-CoA => Acetyl-CoA + (3aS,4S,5R,7aS)-5-Hydroxy-7a-methyl-1-oxooctahydro-1H-indene-4-carboxyl-CoA. 3-[(3aS,4S,5R,7aS)-5-Hydroxy-7a-methyl-1-oxooctahydro-1H-inden-4-yl]-3-oxopropanoyl-CoA + CoA <=> (3aS,4S,5R,7aS)-5-Hydroxy-7a-methyl-1-oxooctahydro-1H-indene-4-carboxyl-CoA + Acetyl-CoA (R13479, EC 2.3.1.16). Catalysed by acetyl-CoA acyltransferase: Bsel_1141.
* 9-Carboxy-6-methyl-3,7-dioxononanoyl-CoA => Acetyl-CoA + 7-Carboxy-4-methyl-5-oxoheptanoyl-CoA. 9-Carboxy-6-methyl-3,7-dioxononanoyl-CoA + CoA <=> 7-Carboxy-4-methyl-5-oxoheptanoyl-CoA + Acetyl-CoA (R13483, EC 2.3.1.16). Catalysed by acetyl-CoA acyltransferase: Bsel_1141.
* 3,24-Dioxocholest-4-en-26-oyl-CoA => Propanoyl-CoA + 3-Oxochol-4-en-24-oyl-CoA. 3,24-Dioxocholest-4-en-26-oyl-CoA + CoA <=> 3-Oxochol-4-en-24-oyl-CoA + Propanoyl-CoA (R13467, EC 2.3.1.16). Catalysed by acetyl-CoA acyltransferase: Bsel_1141.
* 3,22-Dioxochol-4-en-24-oyl-CoA => Acetyl-CoA + 3-Oxopregnene-20-carboxyl-CoA. 3,22-Dioxochol-4-en-24-oyl-CoA + CoA <=> 3-Oxopregnene-20-carboxyl-CoA + Acetyl-CoA (R13471, EC 2.3.1.16). Catalysed by acetyl-CoA acyltransferase: Bsel_1141.
